One subsystem of AGORA2 Bacteroides stercoris ERR2230094, a genome-scale metabolic model of Bacteroides stercoris ERR2230094, version 2.01: 48 reactions and 28 genes.

1. 2,3-Cyclic UMP 3-nucleotidohydrolase, EC 3.1.4.16
   2,3-cyclic UMP(1-) + H2O -> 3-UMP(2-) + H+  (cytosol)
   Genes: ERR2230094.contigs.RAST.CDS.2799

2. 2,3-Cyclic CMP 3-nucleotidohydrolase, EC 3.1.4.16
   2,3-Cyclic CMP + H2O -> 3-cmp + H+  (cytosol)
   Genes: ERR2230094.contigs.RAST.CDS.2799

3. 2,3-Cyclic AMP 3-nucleotidohydrolase, EC 3.1.4.16
   2,3-Cyclic AMP + H2O -> 3-AMP(2-) + H+  (cytosol)
   Genes: ERR2230094.contigs.RAST.CDS.2799

4. 2,3-Cyclic GMP 3-nucleotidohydrolase, EC 3.1.4.16
   2,3-Cyclic GMP + H2O -> 3-GMP + H+  (cytosol)
   Genes: ERR2230094.contigs.RAST.CDS.2799

5. Adenylate Kinase, EC 2.7.4.3
   AMP + ATP <-> 2 ADP  (cytosol)
   Genes: ERR2230094.contigs.RAST.CDS.2994

6. Adenylate Cyclase, EC 4.6.1.1
   ATP -> 3,5-cyclic AMP(1-) + Diphosphate  (cytosol)
   Genes: ERR2230094.contigs.RAST.CDS.605 or ERR2230094.contigs.RAST.CDS.605

7. ADPribose Diphosphatase, EC 3.6.1.13
   ADPribose + H2O -> AMP + 2 H+ + alpha-D-Ribose 5-phosphate  (cytosol)
   Genes: ERR2230094.contigs.RAST.CDS.339

8. Adenylosuccinate Synthase, EC 6.3.4.4
   L-aspartate + GTP + IMP -> N6-(1,2-Dicarboxyethyl)-AMP + GDP + 2 H+ + phosphate  (cytosol)
   Genes: ERR2230094.contigs.RAST.CDS.2341

9. AMP nucleosidase, EC 3.2.2.4
   AMP + H2O -> Adenine + alpha-D-Ribose 5-phosphate  (cytosol)
   Genes: ERR2230094.contigs.RAST.CDS.522

10. Purine-Nucleoside Phosphorylase (Adenosine), EC 2.4.2.1
   Adenosine + phosphate <-> Adenine + alpha-D-Ribose 1-phosphate  (cytosol)
   Genes: ERR2230094.contigs.RAST.CDS.2178 or ERR2230094.contigs.RAST.CDS.2572

11. Purine-Nucleoside Phosphorylase (Xanthosine), EC 2.4.2.-, 2.4.2.1
   phosphate + xanthosine <-> alpha-D-Ribose 1-phosphate + Xanthine  (cytosol)
   Genes: ERR2230094.contigs.RAST.CDS.2572 or ERR2230094.contigs.RAST.CDS.2178

12. 3, 5-Bisphosphate Nucleotidase, EC 3.1.3.7, 3.1.3.97
   H2O + adenosine 3,5-bismonophosphate(4-) -> AMP + phosphate  (cytosol)
   Genes: ERR2230094.contigs.RAST.CDS.832

13. ATPcytidine 5-Phosphotransferase, EC 2.7.1.213, 2.7.1.48
   ATP + Cytidine -> ADP + CMP + H+  (cytosol)
   Genes: ERR2230094.contigs.RAST.CDS.2079 or ERR2230094.contigs.RAST.CDS.1251

14. cytidine kinase (GTP), EC 2.7.1.213, 2.7.1.48
   Cytidine + GTP -> CMP + GDP + H+  (cytosol)
   Genes: ERR2230094.contigs.RAST.CDS.1251 or ERR2230094.contigs.RAST.CDS.2079

15. ITPcytidine 5-phosphotransferase, EC 2.7.4.14
   Cytidine + ITP(3-) -> CMP + H+ + IDP(3-)  (cytosol)
   Genes: ERR2230094.contigs.RAST.CDS.2664 or ERR2230094.contigs.RAST.CDS.2703

16. Cytidylate Kinase (CMP), EC 2.7.4.14, 2.7.4.25
   ATP + CMP <-> ADP + CDP  (cytosol)
   Genes: ERR2230094.contigs.RAST.CDS.2703 or ERR2230094.contigs.RAST.CDS.2664

17. Cytidylate Kinase (dCMP), EC 2.7.4.13, 2.7.4.14, 2.7.4.25
   ATP + dCMP <-> ADP + dCDP  (cytosol)
   Genes: ERR2230094.contigs.RAST.CDS.2664 or ERR2230094.contigs.RAST.CDS.2703

18. Deoxyguanylate Kinase (dGMP:ATP), EC 2.7.4.12, 2.7.4.13, 2.7.4.8
   ATP + dGMP <-> ADP + dGDP  (cytosol)
   Genes: ERR2230094.contigs.RAST.CDS.2599

19. Deoxyuridine Kinase (ATP:Deoxyuridine), EC 2.7.1.145, 2.7.1.21
   ATP + Deoxyuridine -> ADP + dUMP + H+  (cytosol)
   Genes: ERR2230094.contigs.RAST.CDS.790

20. Thymidylate Synthase, EC 2.1.1.45
   dUMP + 5,10-Methylenetetrahydrofolate -> 7,8-Dihydrofolate + dTMP  (cytosol)
   Genes: ERR2230094.contigs.RAST.CDS.2651

21. DTMP Kinase, EC 2.7.4.12, 2.7.4.13, 2.7.4.9
   ATP + dTMP -> ADP + dTDP  (cytosol)

22. Nucleoside-Diphosphate Kinase (ATP:dTDP), EC 2.7.4.6
   ATP + dTDP <-> ADP + dTTP  (cytosol)

23. Deoxyuridine Phosphorylase, EC 2.4.2.1, 2.4.2.2, 2.4.2.3, 2.4.2.4
   Deoxyuridine + phosphate <-> 2-Deoxy-D-ribose 1-phosphate + uracil  (cytosol)
   Genes: ERR2230094.contigs.RAST.CDS.2572 or ERR2230094.contigs.RAST.CDS.2178

24. IMP Dehydrogenase, EC 1.1.1.205
   H2O + IMP + NAD+ -> H+ + NADH + Xanthosine 5-phosphate  (cytosol)
   Genes: ERR2230094.contigs.RAST.CDS.2818

25. GMP Synthase, EC 6.3.5.2
   ATP + L-glutamine + H2O + Xanthosine 5-phosphate -> AMP + L-glutamate + GMP + 2 H+ + Diphosphate  (cytosol)
   Genes: ERR2230094.contigs.RAST.CDS.3023

26. Guanylate Kinase (GMP:ATP), EC 2.7.4.8
   ATP + GMP <-> ADP + GDP  (cytosol)
   Genes: ERR2230094.contigs.RAST.CDS.2599

27. guanylate kinase (GMPdATP), EC 2.7.4.8
   dATP + GMP <-> dADP + GDP  (cytosol)
   Genes: ERR2230094.contigs.RAST.CDS.2599

28. ATP:AMP Phosphotransferase Ec:2.7.4.11
   ATP + dAMP(2-) <-> ADP + dADP  (cytosol)
   Genes: ERR2230094.contigs.RAST.CDS.2994

29. 5-Nucleotidase (GMP), EC 3.1.3.5
   GMP + H2O -> Guanosine + phosphate  (cytosol)
   Genes: ERR2230094.contigs.RAST.CDS.890 or ERR2230094.contigs.RAST.CDS.2799 or ERR2230094.contigs.RAST.CDS.891

30. 5-Nucleotidase (XMP), EC 3.1.3.5
   H2O + Xanthosine 5-phosphate -> phosphate + xanthosine  (cytosol)
   Genes: ERR2230094.contigs.RAST.CDS.2799 or ERR2230094.contigs.RAST.CDS.891 or ERR2230094.contigs.RAST.CDS.890

31. Nucleoside-Diphosphate Kinase (ATP:GDP), EC 2.7.4.6
   ATP + GDP <-> ADP + GTP  (cytosol)

32. Nucleoside-Diphosphate Kinase (ATP:UDP), EC 2.7.4.6
   ATP + UDP <-> ADP + UTP  (cytosol)

33. CTP Synthase (NH3), EC 6.3.4.2
   ATP + Ammonium + UTP -> ADP + CTP + 2 H+ + phosphate  (cytosol)
   Genes: ERR2230094.contigs.RAST.CDS.3223

34. ribonucleoside-triphosphate reductase (CTP), EC 1.17.4.2
   CTP + Reduced thioredoxin -> dCTP + H2O + Oxidized thioredoxin  (cytosol)
   Genes: ERR2230094.contigs.RAST.CDS.747

35. UTPcytidine 5-phosphotransferase, EC 2.7.1.48
   Cytidine + UTP -> CMP + H+ + UDP  (cytosol)
   Genes: ERR2230094.contigs.RAST.CDS.1251 or ERR2230094.contigs.RAST.CDS.2079

36. ribonucleoside-triphosphate reductase (UTP), EC 1.17.4.2
   Reduced thioredoxin + UTP -> dUTP + H2O + Oxidized thioredoxin  (cytosol)
   Genes: ERR2230094.contigs.RAST.CDS.747

37. 5-Nucleotidase (dAMP), EC 3.1.3.5, 3.1.3.89
   dAMP(2-) + H2O -> 2-deoxyadenosine + phosphate  (cytosol)
   Genes: ERR2230094.contigs.RAST.CDS.2799 or ERR2230094.contigs.RAST.CDS.891 or ERR2230094.contigs.RAST.CDS.890

38. 5-Nucleotidase (AMP), EC 3.1.3.5
   AMP + H2O -> Adenosine + phosphate  (cytosol)
   Genes: ERR2230094.contigs.RAST.CDS.890 or ERR2230094.contigs.RAST.CDS.2799 or ERR2230094.contigs.RAST.CDS.891

39. 5-Nucleotidase (dGMP), EC 3.1.3.5, 3.1.3.89
   dGMP + H2O -> Deoxyguanosine + phosphate  (cytosol)
   Genes: ERR2230094.contigs.RAST.CDS.891 or ERR2230094.contigs.RAST.CDS.2799 or ERR2230094.contigs.RAST.CDS.890

40. guanosine-3,5-bis(diphosphate) 3-diphosphatase, EC 3.1.7.2
   H2O + Guanosine 3,5-bis(diphosphate) -> GDP + Diphosphate  (cytosol)
   Genes: ERR2230094.contigs.RAST.CDS.307

41. ribonucleoside-triphosphate reductase (ATP), EC 1.17.4.2
   ATP + Reduced thioredoxin -> dATP + H2O + Oxidized thioredoxin  (cytosol)
   Genes: ERR2230094.contigs.RAST.CDS.747

42. ribonucleoside-triphosphate reductase (GTP), EC 1.17.4.2
   GTP + Reduced thioredoxin -> dGTP + H2O + Oxidized thioredoxin  (cytosol)
   Genes: ERR2230094.contigs.RAST.CDS.747

43. Nucleoside triphosphate tripolyhydrolase, EC 3.1.5.1
   dGTP + H2O -> Deoxyguanosine + triphosphate(5-)  (cytosol)
   Genes: ERR2230094.contigs.RAST.CDS.3311 or ERR2230094.contigs.RAST.CDS.2977

44. adenylate kinase (Inorganic triphosphate), EC 2.7.4.3
   AMP + triphosphate(5-) <-> ADP + Diphosphate  (cytosol)
   Genes: ERR2230094.contigs.RAST.CDS.2994

45. Sulfate Adenylyltransferase, EC 2.7.7.4
   ATP + H+ + sulfate -> 5-adenylyl sulfate(2-) + Diphosphate  (cytosol)
   Genes: ERR2230094.contigs.RAST.CDS.835 or ERR2230094.contigs.RAST.CDS.836

46. Adenylyl-Sulfate Kinase, EC 2.7.1.25
   5-adenylyl sulfate(2-) + ATP -> ADP + H+ + Phosphoadenosine phosphosulfate  (cytosol)
   Genes: ERR2230094.contigs.RAST.CDS.834

47. Thymidine Kinase (ATP:Thymidine), EC 2.7.1.145, 2.7.1.21
   ATP + Thymidine -> ADP + dTMP + H+  (cytosol)
   Genes: ERR2230094.contigs.RAST.CDS.790

48. uridylate kinase (UMP), EC 2.7.4.22
   ATP + UMP -> ADP + UDP  (cytosol)

Genes: ERR2230094.contigs.RAST.CDS.2799, ERR2230094.contigs.RAST.CDS.2994, ERR2230094.contigs.RAST.CDS.605, ERR2230094.contigs.RAST.CDS.339, ERR2230094.contigs.RAST.CDS.834, ERR2230094.contigs.RAST.CDS.2341, ERR2230094.contigs.RAST.CDS.522, ERR2230094.contigs.RAST.CDS.832, ERR2230094.contigs.RAST.CDS.3223, ERR2230094.contigs.RAST.CDS.2079, ERR2230094.contigs.RAST.CDS.1251, ERR2230094.contigs.RAST.CDS.2664, ERR2230094.contigs.RAST.CDS.2703, ERR2230094.contigs.RAST.CDS.2599, ERR2230094.contigs.RAST.CDS.790, ERR2230094.contigs.RAST.CDS.2572, ERR2230094.contigs.RAST.CDS.2178, ERR2230094.contigs.RAST.CDS.3023, ERR2230094.contigs.RAST.CDS.2818, ERR2230094.contigs.RAST.CDS.891, ERR2230094.contigs.RAST.CDS.890, ERR2230094.contigs.RAST.CDS.3311, ERR2230094.contigs.RAST.CDS.2977, ERR2230094.contigs.RAST.CDS.307, ERR2230094.contigs.RAST.CDS.747, ERR2230094.contigs.RAST.CDS.835, ERR2230094.contigs.RAST.CDS.836, ERR2230094.contigs.RAST.CDS.2651

Subsystem: Nucleotide interconversion